L-arabinose degradation via L-ribulose in Bythopirellula polymerisocia

Class: Carbohydrate degradation. Proteins placed by automatic annotation (unreviewed entries).

Sub-pathway: D-xylulose 5-phosphate from L-arabinose (bacterial route)
Step 1 of 3: L-arabinose isomerase (EC 5.3.1.4). Genes: araA (Pla144_01580, A0A5C6CXV5)
  beta-L-arabinopyranose = L-ribulose [RHEA:14821]
Step 2 of 3: ribulokinase (EC 2.7.1.16). Genes: araB (Pla144_01560, A0A5C6CY98)
  L-ribulose + ATP = L-ribulose 5-phosphate + ADP + H(+) [RHEA:22072]
